One subsystem of EMBL GEMs Desulfovibrio alkalitolerans DSM 16529, a genome-scale metabolic model of Desulfovibrio alkalitolerans DSM 16529: 12 reactions and 9 genes.
The model file names no subsystems; reactions are grouped by the subsystem or pathway that their identifiers have in BiGG, VMH, KEGG or MetaCyc, so a group may be only a fragment of its pathway.

1. N-Acetylneuraminate pyruvate-lyase, EC 2.5.1.56
   N-Acetyl-D-mannosamine + H2O + Phosphoenolpyruvate -> N-Acetylneuraminate + Phosphate  (cytosol)
   Genes: WP_020885550.1 or WP_020885775.1

2. Murein D,D-carboxypeptidase (murein5p3p) (periplasm), EC 3.4.16.4
   H2O + Two linked disacharide pentapeptide and tripeptide murein units (uncrosslinked, middle of chain) -> D-Alanine + Two linked disacharide tetrapeptide and tripeptide murein units (uncrosslinked, middle of chain)  (periplasm)
   Genes: WP_084712799.1

3. Murein polymerizing transglycosylase
   2 Undecaprenyl-diphospho-N-acetylmuramoyl-(N-acetylglucosamine)-L-ala-D-glu-meso-2,6-diaminopimeloyl-D-ala-D-ala [cytosol] -> 2 H+ [cytosol] + 2 Undecaprenyl diphosphate [cytosol] + Two linked disacharide pentapeptide murein units (uncrosslinked, middle of chain) [periplasm]
   Genes: WP_020886385.1 or WP_020887431.1 or WP_020887714.1 or (WP_020886078.1 and WP_020887431.1)

4. Murein crosslinking transpeptidase 1A:(A2pm->D-ala) (periplasm)
   Two linked disacharide pentapeptide murein units (uncrosslinked, middle of chain) -> D-Alanine + Two disacharide linked murein units, pentapeptide crosslinked tetrapeptide (A2pm->D-ala) (middle of chain)  (periplasm)
   Genes: WP_020886912.1

5. Murein D,D-carboxypeptidase (murein5px4p) (periplasm), EC 3.4.16.4
   H2O + Two disacharide linked murein units, pentapeptide crosslinked tetrapeptide (A2pm->D-ala) (middle of chain) -> D-Alanine + Two disacharide linked murein units, tetrapeptide corsslinked tetrapeptide (A2pm->D-ala) (middle of chain)  (periplasm)
   Genes: WP_084712799.1

6. Murein crosslinking transpeptidase 1B:(A2pm->A2pm) (periplasm)
   Two linked disacharide pentapeptide murein units (uncrosslinked, middle of chain) -> D-Alanyl-D-alanine + Two disacharide linked murein units, pentapeptide corsslinked tripeptide (A2pm->A2pm) (middle of chain)  (periplasm)
   Genes: WP_020886912.1

7. Murein L,D-carboxypeptidase (murein5px3p) (periplasm), EC 3.4.17.13
   H2O + Two disacharide linked murein units, pentapeptide corsslinked tripeptide (A2pm->A2pm) (middle of chain) -> D-Alanyl-D-alanine + Two disacharide linked murein units, tripeptide crosslinked tripeptide (A2pm->A2pm) (middle of chain)  (periplasm)

8. Murein D,D-carboxypeptidase (murein5p5p) (periplasm), EC 3.4.16.4
   H2O + Two linked disacharide pentapeptide murein units (uncrosslinked, middle of chain) -> D-Alanine + Two linked disacharide pentapeptide and tetrapeptide murein units (uncrosslinked, middle of chain)  (periplasm)
   Genes: WP_084712799.1

9. Murein D,D-carboxypeptidase (murein5p4p) (periplasm), EC 3.4.16.4
   H2O + Two linked disacharide pentapeptide and tetrapeptide murein units (uncrosslinked, middle of chain) -> D-Alanine + Two linked disacharide tetrapeptide murein units (uncrosslinked, middle of chain)  (periplasm)
   Genes: WP_084712799.1

10. Murein polymerizing transglycosylase 2 (three linked units)
   Undecaprenyl-diphospho-N-acetylmuramoyl-(N-acetylglucosamine)-L-ala-D-glu-meso-2,6-diaminopimeloyl-D-ala-D-ala [cytosol] + Two linked disacharide pentapeptide murein units (uncrosslinked, middle of chain) [periplasm] -> H+ [cytosol] + Undecaprenyl diphosphate [cytosol] + Three linked disacharide pentapeptide murein units (uncrosslinked, middle of chain) [periplasm]
   Genes: WP_020886054.1 or WP_020887431.1 or (WP_020886078.1 and WP_020887431.1)

11. Murein crosslinking transpeptidase 1A:(A2pm->D-ala) (periplasm)
   Three linked disacharide pentapeptide murein units (uncrosslinked, middle of chain) -> 2 D-Alanine + Three disacharide linked murein units (pentapeptide crosslinked tetrapeptide (A2pm->D-ala) tetrapeptide corsslinked tetrapeptide (A2pm->D-ala)) (middle of chain)  (periplasm)
   Genes: WP_020886912.1

12. Murein D,D-carboxypeptidase (murein5px4px4p) (periplasm), EC 3.4.16.4
   H2O + Three disacharide linked murein units (pentapeptide crosslinked tetrapeptide (A2pm->D-ala) tetrapeptide corsslinked tetrapeptide (A2pm->D-ala)) (middle of chain) -> D-Alanine + Three disacharide linked murein units (tetrapeptide crosslinked tetrapeptide (A2pm->D-ala) & tetrapeptide corsslinked tetrapeptide (A2pm->D-ala)) (middle of chain)  (periplasm)
   Genes: WP_084712799.1

Genes: WP_020885550.1, WP_020885775.1, WP_020886912.1, WP_084712799.1, WP_020886385.1, WP_020887431.1, WP_020887714.1, WP_020886078.1, WP_020886054.1

Subsystem: Murein Biosynthesis